157792.3 (emmamglass/ProbioticsAndWomensHealth), a genome-scale metabolic model of Halopseudomonas xiamenensis: subsystems with one or two reactions
The model file names no subsystems; reactions are grouped by the subsystem or pathway that their identifiers have in BiGG, VMH, KEGG or MetaCyc, so a group may be only a fragment of its pathway.
The model names genes by KEGG entries, such as pen:PSEEN0217. These are probably homologs, not this organism's own genes.

Butirosin and neomycin biosynthesis
1. FMN reductase, EC 1.5.1.-, 1.5.1.29, 1.5.1.38
   NADPH + FMN + H+ <-> NADP + FMNH2  (cytosol)
   Genes: pen:PSEEN0217 or ava:Ava_2443
2. FMNH2:NAD+ oxidoreductase, EC 1.5.1.-, 1.5.1.29, 1.5.1.39
   NAD + FMNH2 <-> NADH + FMN + H+  (cytosol)
   Genes: lga:LGAS_1750 or psil:PMA3_18105

pyruvate fermentation to acetate and lactate I
1. Pyruvate Dehydrogenase, EC 1.2.1.-, 1.2.1.M10, 1.2.4.1
   CoA + NAD + Pyruvate <-> Acetyl-CoA + NADH + CO2  (cytosol)
   Genes: pap:PSPA7_1709 or hgi:ABY42_14755 or mlq:ASQ50_16980 or psed:DM292_00070 or vmo:VMUT_1161 or tbh:Tbon_07710 or psj:PSJM300_13480 or pap:PSPA7_5752 or ltr:EVS81_12855 or aza:AZKH_2273 or swi:Swit_0839 or tfr:BR63_11875 or pset:THL1_4745

superpathway of cytosolic glycolysis (plants), pyruvate dehydrogenase and TCA cycle
1. 2-Oxoglutarate dehydrogenase complex, EC 1.2.1.M9, 1.2.4.2, 1.8.1.4
   2-Oxoglutarate + NAD + CoA <-> Succinyl-CoA + NADH + CO2  (cytosol)
   Genes: hgi:ABY42_14755 or pau:PA14_44000 or psj:PSJM300_13480 or ltr:EVS81_12855 or pae:PA1585 or tfr:BR63_11875

unsaturated, even numbered fatty acid beta-oxidation
1. Atech2, EC 4.2.1.119, 4.2.1.17, 4.2.1.55
   3-Hydroxybutanoyl-CoA <-> H2O + Crotonyl-CoA  (cytosol)
   Genes: azd:CDA09_09645 or dex:HWD60_13890 or thu:AC731_008500 or nov:TQ38_024300 or pkc:PKB_2005 or pdr:H681_10490 or psil:PMA3_11605 or psc:A458_11210 or azt:TSH58p_04115 or hch:HCH_01573

Ether lipid metabolism
1. R07385, EC 3.1.4.4
   Plasmenylethanolamine + H2O <-> Aminoethanol + 2-Acyl-1-(1-alkenyl)-sn-glycero-3-phosphate + H+  (cytosol)
   Genes: jlv:G3257_14190 or fsi:Flexsi_0525 or dex:HWD60_04795

Ethylbenzene degradation
1. R05506, EC 2.3.1.-, 2.3.1.16
   Benzoyl acetyl-CoA + CoA <-> Benzoyl-CoA + Acetyl-CoA  (cytosol)
   Genes: psj:PSJM300_06760 or mad:HP15_49 or mhc:MARHY0270

cyanate degradation
1. Carbonic acid hydro-lyase, EC 4.2.1.1
   H+ + H2CO3 <-> H2O + CO2  (cytosol)
   Genes: alg:AQULUS_11450 or mrm:A7982_13556 or sur:STAUR_2177 or psed:DM292_17850 or mep:MPQ_0512

Aminoacyl-tRNA biosynthesis
1. Glu-Trna(Gln):L-Glutamine Amido-Ligase(Adp-Forming), EC 6.3.5.7
   Glu-tRNA(Gln) + H2O + ATP + L-Glutamine <-> Gln-tRNA(Gln) + ADP + Phosphate + L-Glutamate + H+  (cytosol)
   Genes: palk:PSAKL28_43100 or pfv:Psefu_3695 or psz:PSTAB_0914
2. Asp-tRNA(Asn):L-glutamine amido-ligase (ADP-forming), EC 6.3.5.6
   Asn-tRNA(Asn) + ADP + Phosphate + L-Glutamate + 2 H+ <-> Asp-tRNA(Asn) + H2O + ATP + L-Glutamine  (cytosol)
   Genes: palk:PSAKL28_43100 or pfv:Psefu_3695 or psz:PSTAB_0914

Lipoic acid metabolism
1. octanoyl-[acp]:protein N6-octanoyltransferase, EC 2.3.1.181
   Apoprotein + Octanoyl-ACP <-> Protein N6-(octanoyl)lysine + H+ + ACP  (cytosol)
   Genes: pmk:MDS_4097

bile acid 7alpha-dehydroxylation
1. 7alpha,12alpha-dihydroxy-3-oxochol-4-enoate hydro-lyase, EC 4.2.1.106
   7alpha,12alpha-Dihydroxy-3-oxochol-4-enoate -> 12alpha-Hydroxy-3-oxochola-4,6-dienoate + H2O  (cytosol)
   Genes: ag:ACF20986

lactose degradation II
1. 3-Ketolactose Hydrolase, EC 3.2.1.23
   3-Ketolactose + H2O <-> beta-D-Glucose + 3-Keto-beta-D-galactose  (cytosol)
   Genes: kpnk:BN49_2708

Sphingolipid metabolism
1. R06099, EC 3.2.1.23
   LacCer + H2O <-> alpha-D-Galactose + Glucocerebroside  (cytosol)
   Genes: kpnk:BN49_2708
2. Sulfatide sulfohydrolase, EC 3.1.6.1, 3.1.6.8
   Sulfatide + H2O <-> Cerebroside + Sulfate + H+  (cytosol)
   Genes: est:DN752_23060 or plw:D5F53_27840 or fnk:E1750_03275 or vbs:EGM51_04760

acetyl-CoA fermentation to butanoate II
1. (S)-3-Hydroxybutanoyl-CoA:NADP+ oxidoreductase, EC 1.1.1.157, 1.1.1.36
   3-Hydroxybutanoyl-CoA + NADP <-> NADPH + H+ + Acetoacetyl-CoA  (cytosol)
   Genes: pstt:CH92_02085 or pset:THL1_4176 or pfe:PSF113_3404

enterobacterial common antigen biosynthesis
1. Udp-N-Acetyl-D-Glucosamine:Undecaprenyl-Phosphate N-Acetyl-D-Glucosamine Phosphotransferase, EC 2.7.8.33
   UDP-N-acetylglucosamine + Undecaprenylphosphate <-> Undecaprenyl diphospho N-acetyl-glucosamine + UMP  (cytosol)
   Genes: gur:Gura_3046 or sat:SYN_02669

Biosynthesis of ansamycins
1. 1-deoxy-1-imino-D-erythrose 4-phosphate synthase, EC 2.2.1.1
   Aminofructose 6-phosphate + ribose-5-phosphate <-> Iminoerythrose 4-phosphate + Sedoheptulose7-phosphate  (cytosol)
   Genes: apv:Apar_0129 or pstt:CH92_19585

S-methyl-5'-thioadenosine degradation III
1. S-Methyl-5'-Thioadenosine Amidohydrolase, EC 3.5.4.31
   5-Methylthioadenosine + H2O + H+ <-> 5'-Deoxy-5'-methylthioinosine + NH3  (cytosol)
   Genes: psil:PMA3_20965

Bisphenol degradation
1. 2,4'-dihydroxyacetophenone oxidoreductase (C-C-bond-cleaving), EC 1.13.11.41
   Resacetophenone + O2 -> 4-Hydroxybenzoate + Formate + 2 H+  (cytosol)
   Genes: pfe:PSF113_2577

beta-alanine biosynthesis II
1. Propionate--Coa Ligase, EC 6.2.1.1, 6.2.1.17
   ATP + CoA + Propionate -> PPi + AMP + H+ + Propionyl-CoA  (cytosol)
   Genes: pfg:AB870_01500 or pkc:PKB_4953 or rch:RUM_09930 or hmi:soil367_07645

Kdo transfer to lipid IVA III (Chlamydia)
1. Cmp-3-Deoxy-D-Manno-Oct-2-Ulosonate:(Kdo)2-Lipid Iva 3-Deoxy-D-Manno-Oct-2-Ulosonate Transferase [(2->8) Glycosidic Bond-Forming], EC 2.4.99.14
   CMP-KDO + kdo2-lipid iva <-> Kdo3-lipid IVA + CMP + H+  (cytosol)
   Genes: hor:Hore_18890 or pre:PCA10_52160

dTDP-3-acetamido-alpha-D-fucose biosynthesis
1. Dtdp-3-Amino-3,6-Dideoxy-Alpha-D-Galactopyranose:2-Oxoglutarate Aminotransferase, EC 2.6.1.90
   dTDP-3-amino-3,6-dideoxy-alpha-D-galactopyranose + 2-Oxoglutarate <-> TDP-3-keto-6-deoxy--alphaD-galactose + L-Glutamate  (cytosol)
   Genes: ag:AAS55722

N-Glycan biosynthesis
1. Dolichyl-phosphate beta-glucosyltransferase, EC 2.4.1.117
   Dolichyl phosphate + UDP-glucose + H+ <-> Dolichyl beta-D-glucosyl phosphate + UDP  (cytosol)
   Genes: hau:Haur_2595

molybdenum cofactor biosynthesis
1. ATP:molybdopterin adenylyltransferase, EC 2.7.7.75
   Molybdopterin + ATP <-> 5'-O-{[({[(5aR,8R,9aR)-2-amino-4-oxo-6-sulfanyl-7-sulfido-3,5,5a,8,9a,10-hexahydro-4H-pyrano[3,2-g]pteridin-8-yl]methoxy}phosphinato)oxy]phosphinato}adenosine + PPi  (cytosol)
   Genes: bbay:A4V04_07180 or rpne:NCTC8284_03738
2. Adenylyl-Molybdopterin:Molybdate Molybdate Transferase (Amp-Forming), EC 2.10.1.1
   Molybdate + 5'-O-{[({[(5aR,8R,9aR)-2-amino-4-oxo-6-sulfanyl-7-sulfido-3,5,5a,8,9a,10-hexahydro-4H-pyrano[3,2-g]pteridin-8-yl]methoxy}phosphinato)oxy]phosphinato}adenosine + H+ <-> Mo-molybdopterin + H2O + AMP  (cytosol)
   Genes: iva:Isova_2221 or ttp:E6P07_05175 or aai:AARI_04680

glycerol degradation V
1. Phosphoenolpyruvate:glycerone phosphotransferase, EC 2.7.1.121
   Glycerone + Phosphoenolpyruvate -> Pyruvate + Glycerone-phosphate  (cytosol)
   Genes: cug:C1N91_08300

superpathway of seleno-compound metabolism
1. O3-Acetyl-L-serine acetate-lyase (adding hydrogen sulfide), EC 2.5.1.47
   O-Acetyl-L-serine + Selenide <-> Selenocysteine + Acetate  (cytosol)
   Genes: pfla:Pflav_073950 or pset:THL1_1854

Penicillin and cephalosporin biosynthesis
1. (7R)-7-(4-carboxybutanamido)cephalosporanate amidohydrolase, EC 3.5.1.93
   7-Glutarylaminocephalosporanate + H2O <-> 7-ACA + Glutarate  (cytosol)
   Genes: ag:AAF64242
2. Penicillin amidohydrolase, EC 3.5.1.11
   Penam + H2O <-> 6-Aminopenicillanate + Carboxylic acid  (cytosol)
   Genes: pses:PSCI_2063

Carbon fixation pathways in prokaryotes
1. Propanoyl-Coa:Nadp+ 2-Oxidoreductase, Nucleus, EC 1.3.1.-, 1.3.1.84
   NADP + Propionyl-CoA <-> NADPH + H+ + Acrylyl-CoA  (cytosol)
   Genes: vdi:Vdis_0393 or psh:Psest_2086

nylon-6 oligomer degradation
1. N-(6-Aminohexanoyl)-6-aminohexanoate amidohydrolase, EC 3.5.1.46
   N-(6-Aminohexanoyl)-6-aminohexanoate + H2O <-> 2 Epsilcapramine  (cytosol)
   Genes: ag:BAA05087

sulfide oxidation III (persulfide dioxygenase)
1. S-sulfanylglutathione:oxygen oxidoreductase, EC 1.13.11.18
   S-Sulfanylglutathione + H2O + O2 -> GSH + H+ + Sulfite  (cytosol)
   Genes: thu:AC731_004640

Biosynthesis of 12-, 14- and 16-membered macrolides
1. R06458
   5 NADPH + 11 H+ + Malonyl-CoA + 5 L-methylmalonyl-CoA -> 10-Deoxymethynolide + 2 H2O + 5 NADP + 6 CoA + 6 CO2  (cytosol)
   Genes: ag:AAC69330
2. R06459
   5 NADPH + 12 H+ + Malonyl-CoA + 6 L-methylmalonyl-CoA -> Narbonolide + 2 H2O + 5 NADP + 7 CoA + 7 CO2  (cytosol)
   Genes: ag:AAC69330

Biosynthesis of siderophore group nonribosomal peptides
1. Isochorismate pyruvate-hydrolase, EC 3.3.2.1
   H2O + Isochorismate <-> 2,3-Dihydroxy-2,3-dihydrobenzoate + Pyruvate  (cytosol)
   Genes: sna:Snas_4517

Tropane, piperidine and pyridine alkaloid biosynthesis
1. (S)-2-Amino-6-Oxohexanoate Hydro-Lyase (Spontaneous), EC 1.4.1.18
   delta1-Piperideine-6-L-carboxylate + H2O + H+ <-> 2-Aminoadipate 6-semialdehyde  (cytosol)
   Genes: pkc:PKB_4254
2. L-Lysine:NAD+ 6-oxidoreductase (deaminating), EC 1.4.1.18
   H2O + NAD + L-Lysine <-> Allysine + NADH + NH3 + H+  (cytosol)
   Genes: pkc:PKB_4254

DDT degradation
1. rxn03772
   DDE + O2 -> 1,1-Dichloro-2-(dihydroxy-4'-chlorophenyl)-2-(4'- chlorophenyl)ethylene  (cytosol)
   Genes: pna:Pnap_4151
2. rxn03569, EC 1.13.11.-
   1,1-Dichloro-2-(dihydroxy-4'-chlorophenyl)-2-(4'- chlorophenyl)ethylene + O2 -> 6-Oxo-2-hydroxy-7-(4'-chlorophenyl)-3,8,8-trichloroocta-2E,4E,7E- trienoate + H+  (cytosol)
   Genes: ag:BAM76241

superpathway of (Kdo)2-lipid A biosynthesis
1. D-Arabinose-5-Phosphate Aldose-Ketose-Isomerase, EC 5.3.1.13
   D-Ribulose5-phosphate <-> D-Arabinose5-phosphate  (cytosol)
   Genes: bsan:CHH28_08655

base-degraded thiamine salvage
1. 4-amino-5-aminomethyl-2-methylpyrimidine aminohydrolase, EC 3.5.99.2
   NH3 + Toxopyrimidine -> (4-amino-2-methylpyrimidin-5-yl)methanaminium + H2O + H+  (cytosol)
   Genes: mari:ACP86_04185

citrate lyase activation
1. Atp:3'-Dephospho-Coa 5-Triphosphoribosyltransferase, EC 2.4.2.52, 2.7.8.25
   ATP + Dephospho-CoA <-> 2'-(5''-triphosphoribosyl)-3'-dephospho-CoA + Adenine  (cytosol)
   Genes: auh:AWM75_07060

Biosynthesis of type II polyketide backbone
1. R09265, EC 4.2.1.-
   7,9,12-Octaketide intermediate 2 <-> 7,9,12-Octaketide intermediate 3 + 2 H2O  (cytosol)
   Genes: tfu:Tfu_1222

iron reduction and absorption
1. RXN-9458.ce
   2 Fe2+ [extracellular] <-> 2 Fe2+ [cytosol]

L-leucine degradation I
1. 4-Methyl-2-Oxopentanoate:Nad+ Oxidoreductase (Coa-Mehtylpropanoylating), EC 1.2.1.25
   NAD + CoA + 4MOP <-> Isovaleryl-CoA + NADH + CO2  (cytosol)

assimilatory sulfate reduction II
1. SULFITE-REDUCTASE-FERREDOXIN-RXN, EC 1.8.7.1
   6 Oxidized-ferredoxins + 3 H2O + H2S <-> 6 Reduced-ferredoxins + 6 H+ + Sulfite  (cytosol)

nitrite-dependent anaerobic methane oxidation
1. R09996
   2 NO <-> O2 + N2  (cytosol)